Lipoprotein biosynthesis (N-acyl transfer) in Achromobacter agilis

Class: Protein modification. Proteins placed by automatic annotation (unreviewed entries).

Member: apolipoprotein N-acyltransferase (EC 2.3.1.269). Genes: lnt (AGI3411_05753, A0A446CY37)
  N-terminal S-1,2-diacyl-sn-glyceryl-L-cysteinyl-[lipoprotein] + a glycerophospholipid = N-acyl-S-1,2-diacyl-sn-glyceryl-L-cysteinyl-[lipoprotein] + a 2-acyl-sn-glycero-3-phospholipid + H(+) [RHEA:48228]
